EMBL GEMs Natranaerobius thermophilus JW NM WN LF: Tyrosine, Tryptophan, and Phenylalanine Metabolism
Organism: Natranaerobius thermophilus JW NM WN LF
20 reactions and 23 genes.
The model file names no subsystems; reactions are grouped by the subsystem or pathway that their identifiers have in BiGG, VMH, KEGG or MetaCyc, so a group may be only a fragment of its pathway.

1. 3-deoxy-D-arabino-heptulosonate 7-phosphate synthetase (DDPA), EC 2.5.1.54
   D-Erythrose 4-phosphate + H2O + Phosphoenolpyruvate → 2-Dehydro-3-deoxy-D-arabino-heptonate 7-phosphate + Phosphate  (cytosol)
   Genes: WP_012448474.1

2. 3-dehydroquinate synthase (DHQS), EC 4.2.3.4
   2-Dehydro-3-deoxy-D-arabino-heptonate 7-phosphate → 3-Dehydroquinate + Phosphate  (cytosol)
   Genes: WP_083762729.1

3. 3-dehydroquinate dehydratase, irreversible (DHQTi), EC 4.2.1.10
   3-Dehydroquinate → 3-Dehydroshikimate + H2O  (cytosol)
   Genes: WP_012448160.1

4. Shikimate dehydrogenase (SHK3Dr), EC 1.1.1.282
   3-Dehydroshikimate + H+ + Nicotinamide adenine dinucleotide phosphate - reduced ⇌ Nicotinamide adenine dinucleotide phosphate + Shikimate  (cytosol)
   Genes: WP_012448173.1

5. Shikimate kinase (SHKK), EC 2.7.1.71
   ATP + Shikimate → ADP + H+ + Shikimate 5-phosphate  (cytosol)
   Genes: WP_012448162.1

6. 3-phosphoshikimate 1-carboxyvinyltransferase (PSCVT), EC 2.5.1.19
   Phosphoenolpyruvate + Shikimate 5-phosphate ⇌ 5-O-(1-Carboxyvinyl)-3-phosphoshikimate + Phosphate  (cytosol)
   Genes: WP_012448476.1

7. Chorismate synthase (CHORS), EC 4.2.3.5
   5-O-(1-Carboxyvinyl)-3-phosphoshikimate → Chorismate + Phosphate  (cytosol)
   Genes: WP_012447738.1

8. Anthranilate synthase (ANS), EC 4.1.3.27
   Chorismate + L-Glutamine → Anthranilate + L-Glutamate + H+ + Pyruvate  (cytosol)
   Genes: WP_012448678.1

9. Anthranilate phosphoribosyltransferase (ANPRT), EC 2.4.2.18
   Anthranilate + 5-Phospho-alpha-D-ribose 1-diphosphate → Diphosphate + N-(5-Phospho-D-ribosyl)anthranilate  (cytosol)

10. Phosphoribosylanthranilate isomerase (irreversible) (PRAIi), EC 5.3.1.24
   N-(5-Phospho-D-ribosyl)anthranilate → 1-(2-Carboxyphenylamino)-1-deoxy-D-ribulose 5-phosphate  (cytosol)

11. Indole-3-glycerol-phosphate synthase (IGPS), EC 4.1.1.48
   1-(2-Carboxyphenylamino)-1-deoxy-D-ribulose 5-phosphate + H+ → C'-(3-Indolyl)-glycerol 3-phosphate + CO2 + H2O  (cytosol)

12. Tryptophan synthase (indoleglycerol phosphate) (TRPS1), EC 4.2.1.20
   C'-(3-Indolyl)-glycerol 3-phosphate + L-Serine → Glyceraldehyde 3-phosphate + H2O + L-Tryptophan  (cytosol)
   Genes: WP_012447195.1

13. Tryptophanase (L-tryptophan) (TRPAS2), EC 4.1.99.1
   H2O + L-Tryptophan ⇌ Indole + Ammonium + Pyruvate  (cytosol)
   Genes: WP_012448241.1

14. Tryptophan synthase (indole) (TRPS2), EC 4.2.1.20
   Indole + L-Serine → H2O + L-Tryptophan  (cytosol)
   Genes: WP_012447195.1

15. Phenylalanine transaminase (PHETA1), EC 2.6.1.9
   2-Oxoglutarate + L-Phenylalanine ⇌ L-Glutamate + Phenylpyruvate  (cytosol)
   Genes: WP_012447730.1 or WP_012448281.1 or WP_012448362.1 or WP_012448423.1 or WP_012448473.1

16. Tyrosine transaminase (TYRTA), EC 2.6.1.1, 2.6.1.5, 2.6.1.57
   2-Oxoglutarate + L-Tyrosine ⇌ 3-(4-Hydroxyphenyl)pyruvate + L-Glutamate  (cytosol)
   Genes: WP_012447730.1 or WP_012448281.1 or WP_012448362.1 or WP_012448423.1 or WP_012448473.1

17. Indolepyruvate ferredoxin oxidoreductase (phenylpyvurate) (IOR2b)
   Coenzyme A + Phenylpyruvate + Ferredoxin (oxidized form 4:2) ⇌ CO2 + H+ + Phenylacetyl-CoA + Ferredoxin (reduced form 4:2)  (cytosol)
   Genes: (WP_012449088.1 and WP_012449089.1) or (WP_012448117.1 and WP_012448118.1 and WP_012448119.1 and WP_012448120.1)

18. Indolepyruvate ferredoxin oxidoreductase (IORb)
   Coenzyme A + Indolepyruvate + Ferredoxin (oxidized form 4:2) ⇌ CO2 + H+ + Ferredoxin (reduced form 4:2) + S-2-(indol-3-yl)acetyl-CoA  (cytosol)
   Genes: (WP_012449088.1 and WP_012449089.1) or (WP_012448117.1 and WP_012448118.1 and WP_012448119.1 and WP_012448120.1)

19. Chorismate mutase (CHORM), EC 5.4.99.5
   Chorismate → Prephenate  (cytosol)
   Genes: WP_012448083.1 or WP_012448474.1

20. Prephenate dehydrogenase (PPND), EC 1.3.1.12
   Nicotinamide adenine dinucleotide + Prephenate → 3-(4-Hydroxyphenyl)pyruvate + CO2 + Nicotinamide adenine dinucleotide - reduced  (cytosol)
   Genes: WP_012448475.1